A KEGG organism pathway
Organism: Rhodococcus triatomae (Prokaryotes > Bacteria > Actinomycetota > Rhodococcus)
Derived from the reference map by orthology, which does not show that the pathway is active here.

## Genes
- G4H71_14070: CoA transferase [K01796; EC 5.1.99.4]
- G4H71_15680: acyl-CoA oxidase [K00232; EC 1.3.3.6]
- G4H71_01010: long-chain fatty acid--CoA ligase [K01897; EC 6.2.1.3]
- G4H71_03365: long-chain fatty acid--CoA ligase [K01897; EC 6.2.1.3]
- G4H71_03450: long-chain fatty acid--CoA ligase [K01897; EC 6.2.1.3]
- G4H71_03475: long-chain fatty acid--CoA ligase [K01897; EC 6.2.1.3]
- G4H71_12120: long-chain fatty acid--CoA ligase [K01897; EC 6.2.1.3]
- G4H71_19915: long-chain fatty acid--CoA ligase [K01897; EC 6.2.1.3]
- nudC (G4H71_18090): NAD(+) diphosphatase [K03426; EC 3.6.1.22]
- G4H71_09385: FAD-binding oxidoreductase [K00803; EC 2.5.1.26]
- G4H71_16395: FAD-binding oxidoreductase [K00803; EC 2.5.1.26]
- G4H71_17385: NADP-dependent isocitrate dehydrogenase [K00031; EC 1.1.1.42]
- G4H71_03850: catalase [K03781; EC 1.11.1.6]
- G4H71_04395: catalase [K03781; EC 1.11.1.6]
- G4H71_08330: catalase [K03781; EC 1.11.1.6]
- G4H71_14740: superoxide dismutase family protein [K04565; EC 1.15.1.1]
- G4H71_01645: superoxide dismutase [K04564; EC 1.15.1.1]
- G4H71_09355: superoxide dismutase [K04564; EC 1.15.1.1]

The pathway described above: Peroxisome - Rhodococcus triatomae
KEGG pathway rtm04146
Class: Cellular Processes > Transport and catabolism
